IMP biosynthesis via de novo pathway in Georgenia soli

Class: Purine metabolism. Proteins placed by automatic annotation (unreviewed entries).

Sub-pathway: IMP from 5-formamido-1-(5-phospho-D-ribosyl)imidazole-4-carboxamide
Step 1 of 1: IMP cyclohydrolase (EC 3.5.4.10); phosphoribosylaminoimidazolecarboxamide formyltransferase (EC 2.1.2.3). Genes: purH (ATJ97_3059, A0A2A9EQP6)
  IMP + H2O = 5-formamido-1-(5-phospho-D-ribosyl)imidazole-4-carboxamide [RHEA:18445]
  (6R)-10-formyltetrahydrofolate + 5-amino-1-(5-phospho-beta-D-ribosyl)imidazole-4-carboxamide = 5-formamido-1-(5-phospho-D-ribosyl)imidazole-4-carboxamide + (6S)-5,6,7,8-tetrahydrofolate [RHEA:22192]

Sub-pathway: N(1)-(5-phospho-D-ribosyl)glycinamide from 5-phospho-alpha-D-ribose 1-diphosphate
Step 1 of 2: amidophosphoribosyltransferase (EC 2.4.2.14). Genes: purF (ATJ97_2751, A0A2A9EPR4)
  5-phospho-beta-D-ribosylamine + L-glutamate + diphosphate = 5-phospho-alpha-D-ribose 1-diphosphate + L-glutamine + H2O [RHEA:14905]
Step 2 of 2: phosphoribosylamine--glycine ligase (EC 6.3.4.13). Genes: purD (ATJ97_2714, A0A2A9EN12)
  5-phospho-beta-D-ribosylamine + glycine + ATP = N(1)-(5-phospho-beta-D-ribosyl)glycinamide + ADP + phosphate + H(+) [RHEA:17453]

Sub-pathway: N(2)-formyl-N(1)-(5-phospho-D-ribosyl)glycinamide from N(1)-(5-phospho-D-ribosyl)glycinamide (10-formyl THF route)
Step 1 of 1: phosphoribosylglycinamide formyltransferase 1 (EC 2.1.2.2). Genes: purN (ATJ97_3058, A0A2A9ENP1)
  N(1)-(5-phospho-beta-D-ribosyl)glycinamide + (6R)-10-formyltetrahydrofolate = N(2)-formyl-N(1)-(5-phospho-beta-D-ribosyl)glycinamide + (6S)-5,6,7,8-tetrahydrofolate + H(+) [RHEA:15053]

Sub-pathway: 5-amino-1-(5-phospho-D-ribosyl)imidazole from N(2)-formyl-N(1)-(5-phospho-D-ribosyl)glycinamide
Step 1 of 2: phosphoribosylformylglycinamidine synthase (EC 6.3.5.3). Genes: purL (ATJ97_2739, A0A2A9EMT5), purS (ATJ97_2722, A0A2A9ENT8)
  N(2)-formyl-N(1)-(5-phospho-beta-D-ribosyl)glycinamide + L-glutamine + ATP + H2O = 2-formamido-N(1)-(5-O-phospho-beta-D-ribosyl)acetamidine + L-glutamate + ADP + phosphate + H(+) [RHEA:17129]
Step 1 of 2: phosphoribosylformylglycinamidine synthase (EC 6.3.5.3); glutaminase (EC 3.5.1.2). Genes: purQ (ATJ97_2723, A0A2A9EPK1)
  N(2)-formyl-N(1)-(5-phospho-beta-D-ribosyl)glycinamide + L-glutamine + ATP + H2O = 2-formamido-N(1)-(5-O-phospho-beta-D-ribosyl)acetamidine + L-glutamate + ADP + phosphate + H(+) [RHEA:17129]
  L-glutamine + H2O = L-glutamate + NH4(+) [RHEA:15889]
Step 2 of 2: phosphoribosylformylglycinamidine cyclo-ligase (EC 6.3.3.1). Genes: purM (ATJ97_2752, A0A2A9ENX3)
  2-formamido-N(1)-(5-O-phospho-beta-D-ribosyl)acetamidine + ATP = 5-amino-1-(5-phospho-beta-D-ribosyl)imidazole + ADP + phosphate + H(+) [RHEA:23032]

Sub-pathway: 5-amino-1-(5-phospho-D-ribosyl)imidazole-4-carboxylate from 5-amino-1-(5-phospho-D-ribosyl)imidazole (N5-CAIR route)
Step 1 of 2: 5-(carboxyamino)imidazole ribonucleotide synthase (EC 6.3.4.18). Genes: purK (ATJ97_1210, A0A2A9EIG9)
  5-amino-1-(5-phospho-beta-D-ribosyl)imidazole + hydrogencarbonate + ATP = 5-carboxyamino-1-(5-phospho-D-ribosyl)imidazole + ADP + phosphate + 2 H(+) [RHEA:19317]
Step 2 of 2: 5-(carboxyamino)imidazole ribonucleotide mutase (EC 5.4.99.18). Genes: purE (ATJ97_1209, A0A2A9EIS9)
  5-carboxyamino-1-(5-phospho-D-ribosyl)imidazole + H(+) = 5-amino-1-(5-phospho-D-ribosyl)imidazole-4-carboxylate [RHEA:13193]

Sub-pathway: 5-amino-1-(5-phospho-D-ribosyl)imidazole-4-carboxamide from 5-amino-1-(5-phospho-D-ribosyl)imidazole-4-carboxylate
Step 1 of 2: phosphoribosylaminoimidazolesuccinocarboxamide synthase (EC 6.3.2.6). Genes: purC (ATJ97_2717, A0A2A9ENL9)
  5-amino-1-(5-phospho-D-ribosyl)imidazole-4-carboxylate + L-aspartate + ATP = (2S)-2-[5-amino-1-(5-phospho-beta-D-ribosyl)imidazole-4-carboxamido]succinate + ADP + phosphate + 2 H(+) [RHEA:22628]
Step 2 of 2: adenylosuccinate lyase (EC 4.3.2.2). Genes: ATJ97_2536 (A0A2A9EN29)
  (2S)-2-[5-amino-1-(5-phospho-beta-D-ribosyl)imidazole-4-carboxamido]succinate = 5-amino-1-(5-phospho-beta-D-ribosyl)imidazole-4-carboxamide + fumarate [RHEA:23920]
  N(6)-(1,2-dicarboxyethyl)-AMP = fumarate + AMP [RHEA:16853]

Sub-pathway: formate from 10-formyl-5,6,7,8-tetrahydrofolate
Step 1 of 1: formyltetrahydrofolate deformylase (EC 3.5.1.10). Genes: purU (ATJ97_2644, A0A2A9EMU0), purU (ATJ97_3072, A0A2A9EQI8)
  (6R)-10-formyltetrahydrofolate + H2O = (6S)-5,6,7,8-tetrahydrofolate + formate + H(+) [RHEA:19833]
